Organism: Spheniscus mendiculus. Proteins placed by automatic annotation (unreviewed entries).

Sub-pathway: kynurenate from L-kynurenine
Step 1 of 2: kynurenine--oxoglutarate transaminase (EC 2.6.1.7); cysteine-S-conjugate beta-lyase (EC 4.4.1.13); kynurenine--glyoxylate transaminase (EC 2.6.1.63). Genes: KYAT3 (FQV24_0010570, A0A8J4I8C0)
  L-kynurenine + 2-oxoglutarate = kynurenate + L-glutamate + H2O [RHEA:65560]
  an S-substituted L-cysteine + H2O = a thiol + pyruvate + NH4(+) [RHEA:18121]
  L-kynurenine + glyoxylate = kynurenate + glycine + H2O [RHEA:65896]
  3-hydroxy-L-kynurenine + glyoxylate = xanthurenate + glycine + H2O [RHEA:65900]

Pathway: L-kynurenine degradation (amino-acid degradation) in Spheniscus mendiculus.
